Coenzyme F0 biosynthesis in Arthrobacter wenxiniae

Class: Cofactor biosynthesis. Proteins placed by automatic annotation (unreviewed entries).

Member: 7,8-didemethyl-8-hydroxy-5-deazariboflavin synthase (EC 4.3.1.32). Genes: cofG (G6034_05230, A0A7Y7IF32)
  5-amino-5-(4-hydroxybenzyl)-6-(D-ribitylimino)-5,6-dihydrouracil + S-adenosyl-L-methionine = 7,8-didemethyl-8-hydroxy-5-deazariboflavin + 5'-deoxyadenosine + L-methionine + NH4(+) + H(+) [RHEA:55204]
